# Glycosaminoglycan degradation - Coccidioides posadasii
KEGG pathway cpw00531
Organism: Coccidioides posadasii (Eukaryotes > Fungi > Ascomycetes > Eurotiomycetes)
Derived from the reference map by orthology, which does not show that the pathway is active here.
Class: Metabolism > Glycan biosynthesis and metabolism

## Keratan sulfate degradation (module M00079, partly present)
1. Keratan sulfate => (Gal)2 (GlcNAc)2 (S)3. Reaction R07805. No gene is listed for this step.
2. (Gal)2 (GlcNAc)2 (S)3 => (Gal)2 (GlcNAc)2 (S)2. Reaction R07806. No gene is listed for this step.
3. (Gal)2 (GlcNAc)2 (S)2 => (Gal)1 (GlcNAc)2 (S)2. Reaction R07807. No gene is listed for this step.
4. (Gal)1 (GlcNAc)2 (S)2 => (Gal)1 (GlcNAc)2 (S)1. G13073 + H2O <=> G13074 + Sulfate (R07808, EC 3.1.6.14). Catalysed by N-acetylglucosamine-6-sulfatase: CPC735_024540.
5. (Gal)1 (GlcNAc)2 (S)1 => (Gal)1 (GlcNAc)1 (S)1. G13074 + H2O <=> G01391 + N-Acetyl-D-glucosamine (R07809, EC 3.2.1.52). Catalysed by hexosaminidase: CPC735_069070, CPC735_052670.
- Alternative to steps 4-5: (Gal)1 (GlcNAc)2 (S)2 => (Gal)1 (GlcNAc)1 (S)1. G13073 + H2O <=> G01391 + N-Acetyl-D-glucosamine 6-sulfate (R07810, EC 3.2.1.52). Catalysed by hexosaminidase: CPC735_069070, CPC735_052670.

## Further reactions
- (GlcA)1 (GlcNAc)1 (S)1 => (GlcA)1 (GlcNAc)1. G09660 + H2O <=> G02632 + Sulfate (R07819, EC 3.1.6.14). Catalysed by N-acetylglucosamine-6-sulfatase: CPC735_024540.
- (GlcA)1 (GlcNAc)2 <=> (GlcA)1 (GlcNAc)1. G00711 + H2O <=> G10008 + N-Acetyl-D-glucosamine (R10831, EC 3.2.1.52). Catalysed by beta-N-acetylhexosaminidase: CPC735_043740, CPC735_073380.

## Compounds on the reference map, across all species
Dermatan sulfate; Keratan sulfate; Chondroitin 4-sulfate; Heparan sulfate; (GlcA)2 (GlcNAc)2; (GlcA)1 (GlcNAc)2; DWA-2; (Gal)1 (GlcNAc)1 (S)1; (Gal)2 (GlcNAc)2 (S)3; (Gal)2 (GlcNAc)2 (S)2; (GlcA)1 (GlcNAc)1; (GlcA)1 (GlcNAc)1 (S)1; (GlcA)1 (GlcNAc)1; Hyaluronic acid; (GalNAc)2 (GlcA)1 (S)2; (GlcA)2 (GlcN)1 (GlcNAc)1 (LIdoA)1 (S)4; (GlcA)2 (GlcN)1 (GlcNAc)1 (LIdoA)1 (S)3; (GlcA)2 (GlcN)1 (GlcNAc)1 (S)3; (GlcA)2 (GlcN)1 (GlcNAc)1 (S)2; (GlcA)2 (GlcNAc)2 (S)2; (GlcA)2 (GlcNAc)1 (S)2; (GlcA)2 (GlcNAc)1 (S)1; (GalNAc)2 (GlcA)1 (LIdoA)1 (S)3; (GalNAc)2 (GlcA)1 (LIdoA)1 (S)2; (GalNAc)2 (GlcA)1 (S)1; (Gal)1 (GlcNAc)2 (S)2; (Gal)1 (GlcNAc)2 (S)1
